Pathway: Fructose and mannose metabolism - Pyxidicoccus parkwayensis
KEGG pathway ppak00051
Organism: Pyxidicoccus parkwayensis (Prokaryotes > Bacteria > Myxococcota > Pyxidicoccus)
Projected from a reference pathway through KEGG orthologs, so not all of it need apply to this organism.
Only part of this genome's gene assignments is listed here.
Class: Metabolism > Carbohydrate metabolism

Reactions:
* GDP-mannose => GDP-4-dehydro-6-deoxy-D-mannose. GDP-mannose <=> GDP-4-dehydro-6-deoxy-D-mannose + H2O (R00888, EC 4.2.1.47). Catalysed by GDPmannose 4,6-dehydratase: gmd (JY651_04890).
* D-Fructose 6-phosphate => D-Fructose 1,6-bisphosphate. ATP + D-Fructose 6-phosphate <=> ADP + D-Fructose 1,6-bisphosphate (R00756, EC 2.7.1.11). Catalysed by ATP-dependent phosphofructokinase / diphosphate-dependent phosphofructokinase: JY651_12845, JY651_49480.
* D-Fructose 6-phosphate <=> D-Fructose 1,6-bisphosphate. Diphosphate + D-Fructose 6-phosphate <=> Orthophosphate + D-Fructose 1,6-bisphosphate (R00764, EC 2.7.1.90). Catalysed by ATP-dependent phosphofructokinase / diphosphate-dependent phosphofructokinase: JY651_12845, JY651_49480.
* D-Fructose 1-phosphate => D-Fructose 1,6-bisphosphate. ATP + D-Fructose 1-phosphate <=> ADP + D-Fructose 1,6-bisphosphate (R13203, EC 2.7.1.56). Catalysed by 1-phosphofructokinase: pfkB (JY651_22615).
* D-Allose 6-phosphate <=> D-Allulose 6-phosphate (R09030, EC 5.3.1.6). Catalysed by ribose 5-phosphate isomerase B: rpiB (JY651_08275).

Modules complete in this genome:
* GDP-D-Rha biosynthesis, GDP-Man => GDP-D-Rha (M01018)
